Organism: Helianthus annuus
Source: MapMan bin assignment (PLAZA 5.0)

Genes assigned to this bin (1):
- HanXRQChr15g0484861

MapMan bin: Amino acid metabolism > biosynthesis > glutamate family > glutamate-derived amino acids > arginine > argininosuccinate lyase
Identifier: 4.1.1.1.2.4
Parent bin: Amino acid metabolism > biosynthesis > glutamate family > glutamate-derived amino acids > arginine
